Organism: Phyllostachys edulis
Source: MapMan bin assignment (PLAZA 5.0)

Genes assigned to this bin (3):
- PH02Gene09834
- PH02Gene18634
- PH02Gene19567

MapMan bin: Photosynthesis > calvin cycle > ribulose-1,5-bisphosphat carboxylase/oxygenase (RuBisCo) activity > RuBisCo regulation > carboxy-D-arabinitol-1-phosphatase (CA1PP)
Identifier: 1.2.1.3.4
Parent bin: Photosynthesis > calvin cycle > ribulose-1,5-bisphosphat carboxylase/oxygenase (RuBisCo) activity > RuBisCo regulation
